Acetoin degradation in Puniceibacterium antarcticum

Class: Ketone degradation. Proteins placed by automatic annotation (unreviewed entries).

Other members. Genes: P775_09295 (A0A2G8RH33)
